A KEGG organism pathway
Organism: Pseudomonas maumuensis (Prokaryotes > Bacteria > other Gammaproteobacteria > Pseudomonas)
Derived from the reference map by orthology, which does not show that the pathway is active here.

[Genes]
* KSS90_21125: D-alanine--D-alanine ligase [K01921; EC 6.3.2.4]
* alr (KSS90_24805): alanine racemase [K01775; EC 5.1.1.1]
* KSS90_21155: UDP-N-acetylmuramoyl-tripeptide--D-alanyl-D-alanine ligase [K01929; EC 6.3.2.10]
* mraY (KSS90_21150): phospho-N-acetylmuramoyl-pentapeptide-transferase [K01000; EC 2.7.8.13]
* murG (KSS90_21135): undecaprenyldiphospho-muramoylpentapeptide beta-N-acetylglucosaminyltransferase [K02563; EC 2.4.1.227]

This pathway is Vancomycin resistance - Pseudomonas maumuensis.
KEGG pathway pmam01502
Class: Human Diseases > Drug resistance: antimicrobial
